AGORA2 Salmonella bongori N268 08: Plant polysaccharide degradation
Organism: Salmonella bongori N268 08
3 reactions and 1 gene.

1. a-galactosidase (melibiose), EC 3.2.1.22
   Water + Melibiose → D-Galactose + D-glucose  (cytosol)
   Genes: A464_RS20785
   MetaNetX MNXR93706

2. a-galactosidase (stachyose), EC 3.2.1.22
   Water + Stachyose ⇌ D-Galactose + Raffinose  (cytosol)
   Genes: A464_RS20785
   MetaNetX MNXR35877

3. Raffinose galactohydrolase, EC 3.2.1.22
   Water + Raffinose → D-Galactose + Sucrose  (cytosol)
   Genes: A464_RS20785
   MetaNetX MNXR32322